One subsystem of EMBL GEMs Amycolatopsis saalfeldensis DSM 44993, a genome-scale metabolic model of Amycolatopsis saalfeldensis DSM 44993: 6 reactions and 8 genes.
The model file names no subsystems; reactions are grouped by the subsystem or pathway that their identifiers have in BiGG, VMH, KEGG or MetaCyc, so a group may be only a fragment of its pathway.

- L-Lysine + O2 -> CO2 + H+ + H2O + 5-Aminopentanamide in the cytosol. Lysine oxygenase (EC 1.13.12.2), encoded by WP_091626561.1.
- H2O + 5-Aminopentanamide -> 5-Aminopentanoate + Ammonia in the cytosol. APENTAMAH (EC 3.5.1.30), encoded by WP_091626558.1.
- 2-Oxoglutarate + 5-Aminopentanoate <-> L-Glutamate + 5-Oxopentanoate in the cytosol. 5-aminopentanoate:2-oxoglutarate aminotransferase (EC 2.6.1.48), encoded by WP_091611745.1.
- H2O + NAD+ + 5-Oxopentanoate -> 2 H+ + NADH + Glutarate in the cytosol. Glutarate-semialdehyde:NAD+ oxidoreductase (EC 1.2.1.20), encoded by WP_091610836.1 or WP_091611036.1 or WP_091611742.1 or WP_091618246.1.
- ATP + CoA + Glutarate -> ADP + Phosphate + Glutaryl-CoA in the cytosol. Glutaryl-CoA synthetase (EC 6.2.1.6), no gene assigned.
- FAD + H+ + Glutaryl-CoA -> Crotonoyl-CoA + CO2 + FADH2 in the cytosol. Glutaryl-CoA dehydrogenase (citosol) (EC 1.3.99.7), encoded by WP_091617595.1.

Genes: WP_091626558.1, WP_091611745.1, WP_091617595.1, WP_091626561.1, WP_091610836.1, WP_091611036.1, WP_091611742.1, WP_091618246.1

Subsystem: Lysine metabolism